Organism: Poecilia latipinna. Proteins placed by automatic annotation (unreviewed entries).

Member: tRNA (guanine(46)-N(7))-methyltransferase (EC 2.1.1.33). Genes: METTL1 (A0A3B3VEX3)
  guanosine(46) in tRNA + S-adenosyl-L-methionine = N(7)-methylguanosine(46) in tRNA + S-adenosyl-L-homocysteine [RHEA:42708]
Other members. Genes: ENSPLAG00000014595.1 (A0A3B3UEY9)

Pathway: N(7)-methylguanine-tRNA biosynthesis (trna modification) in Poecilia latipinna.
